Heme synthesis in Proteus vulgaris NCTC10376
Subsystem of AGORA2 Proteus vulgaris NCTC10376, a genome-scale metabolic model of Proteus vulgaris NCTC10376, version 2.01. It holds 9 reactions and 8 genes.
Reactions are grouped by the subsystem they have in other AGORA2 strains.

1. Ferrochelatase, Cytosol (FCLTc)
   Fe2+ + Protoporphyrin => 2 H+ + Protoheme  (cytoplasm)
   Genes: Proteus_vulgaris_NCTC10376__.RAST.CDS.2984

2. Heme O synthase (HEMEOS), EC 2.5.1.-
   Farnesyl diphosphate + H2O + Protoheme => Heme O + Diphosphate  (cytoplasm)
   Genes: Proteus_vulgaris_NCTC10376__.RAST.CDS.1413

3. glutamate-1-semialdehyde aminotransferase (G1SAT), EC 5.4.3.8
   L-Glutamate 1-semialdehyde <=> 5-Amino-4-oxopentanoate  (cytoplasm)
   Genes: Proteus_vulgaris_NCTC10376__.RAST.CDS.1302

4. Porphobilinogen Synthase (PPBNGS), EC 4.2.1.24
   2 5-Amino-4-oxopentanoate => 2 H2O + H+ + Porphobilinogen  (cytoplasm)
   Genes: Proteus_vulgaris_NCTC10376__.RAST.CDS.3907

5. Hydroxymethylbilane Synthase (HMBS), EC 2.5.1.61, 4.3.1.8
   H2O + 4 Porphobilinogen => Hydroxymethylbilane + 4 Ammonium  (cytoplasm)
   Genes: Proteus_vulgaris_NCTC10376__.RAST.CDS.1918

6. Uroporphyrinogen-Iii Synthase (UPP3S), EC 4.2.1.75
   Hydroxymethylbilane => H2O + Uroporphyrinogen III  (cytoplasm)
   Genes: Proteus_vulgaris_NCTC10376__.RAST.CDS.1919

7. Uroporphyrinogen Decarboxylase (Uroporphyrinogen Iii) (UPPDC1), EC 4.1.1.37
   4 H+ + Uroporphyrinogen III => 4 CO2 + Coproporphyrinogen III  (cytoplasm)
   Genes: Proteus_vulgaris_NCTC10376__.RAST.CDS.2488

8. Coproporphyrinogen Oxidase (O2 Required) (CPPPGO), EC 1.3.3.3
   Coproporphyrinogen III + 2 H+ + O2 => 2 CO2 + 2 H2O + Protoporphyrinogen IX  (cytoplasm)
   Genes: Proteus_vulgaris_NCTC10376__.RAST.CDS.3309

9. uroporphyrinogen decarboxylase (uroporphyrinogen I) (UPPDC2b), EC 4.1.1.37
   UroporphyrinogenI + 4 H+ => 4 CO2 + Coproporphyrinogen I  (cytoplasm)
   Genes: Proteus_vulgaris_NCTC10376__.RAST.CDS.2488